Organism: Halapricum salinum. Proteins placed by automatic annotation (unreviewed entries).

Member: GTP cyclohydrolase IV (EC 3.5.4.39). Genes: mptA (DV733_03650, A0A4D6H8Z3)
  GTP + H2O = 7,8-dihydroneopterin 2',3'-cyclic phosphate + formate + diphosphate + H(+) [RHEA:25860]
Member: beta-ribofuranosylphenol 5'-phosphate synthase (EC 2.4.2.54). Genes: DV733_13570 (A0A4D6HDL5)
  5-phospho-alpha-D-ribose 1-diphosphate + 4-hydroxybenzoate + H(+) = 4-(beta-D-ribofuranosyl)phenol 5'-phosphate + CO2 + diphosphate [RHEA:48556]

Pathway: 5,6,7,8-tetrahydromethanopterin biosynthesis (cofactor biosynthesis) in Halapricum salinum.
